(S)-3-hydroxy-3-methylglutaryl-CoA degradation in Athene cunicularia

Class: Metabolic intermediate metabolism. Proteins placed by automatic annotation (unreviewed entries).

Sub-pathway: acetoacetate from (S)-3-hydroxy-3-methylglutaryl-CoA
Step 1 of 1: hydroxymethylglutaryl-CoA lyase (EC 4.1.3.4). Genes: HMGCLL1 (A0A663N0G2), HMGCL (A0A663NB45)
  (3S)-3-hydroxy-3-methylglutaryl-CoA = acetoacetate + acetyl-CoA [RHEA:24404]
